AMP biosynthesis via salvage pathway in Roseateles asaccharophilus

Class: Purine metabolism. Proteins placed by automatic annotation (unreviewed entries).

Sub-pathway: AMP from ADP
Step 1 of 1: adenylate kinase (EC 2.7.4.3). Genes: adk (DFR39_106211, A0A4R6N3Q8)
  AMP + ATP = 2 ADP [RHEA:12973]

Sub-pathway: AMP from adenine
Step 1 of 1: adenine phosphoribosyltransferase (EC 2.4.2.7). Genes: apt (DFR39_101488, A0A4R6NFI3)
  AMP + diphosphate = 5-phospho-alpha-D-ribose 1-diphosphate + adenine [RHEA:16609]
